Penicillin and cephalosporin biosynthesis - Thalassobaculum sp. OXR-137
KEGG pathway thar00311
Organism: Thalassobaculum sp. OXR-137 (Prokaryotes > Bacteria > Alphaproteobacteria > Thalassobaculum)
Projected from a reference pathway through KEGG orthologs, so not all of it need apply to this organism.
Class: Metabolism > Biosynthesis of other secondary metabolites

[Reactions]
* Isopenicillin N <=> Penicillin N (R04147, EC 5.1.1.17). Catalysed by isopenicillin-N epimerase: T8K17_17400.
* Penicillin => 6-Aminopenicillanate. Penicillin + H2O <=> Carboxylate + 6-Aminopenicillanate (R02170, EC 3.5.1.11). Catalysed by penicillin G amidase: T8K17_17590.
